Organism: Homo sapiens
Evidence: text mining, prediction, high-throughput screens or automatic expansion of pathway diagrams; not curated as such by hand

Text-mined or predicted regulation:
1. AR (Androgen receptor) regulates transcription of [this gene product] [HTRIdb, ReMap, DoRothEA confidence D; PMID 20610535]
2. Transcription factors without a cited paper, each regulates transcription of [this gene product]: AHR, ARNT, ASCL1, ATF3, BATF, BCL11A, BRF2, CBX2, CDX2, CEBPB, CEBPG, CLOCK, CREB1, EOMES, ERG, ESRRA, FLI1, FOSL1, FOSL2, FOXA2, FOXM1, FOXO1, FOXP1, GATA1, GATA4, GATA6, GRHL2, GTF2B, HIF1A, HMBOX1, HNF1B, HOXB13, IRF1, IRF4, JUN, JUND, KLF3, KLF4, KLF6, LYL1, MAFF, MAFG, MAFK, MAX, MBD2, MEF2A, MEF2C, MEIS1, MEIS2, MYB, MYOD1, NANOG, NCOA2, NCOA3, NFE2, NFIC, NME2, NR1H2, NR3C1, NR4A1, ONECUT1, PAX5, PAX8, PBX2, PBX3, PDX1, PGR, POU2F2, POU4F2, POU5F1, PPARG, PROX1, RELA, REST, RUNX2, RUNX3, SETDB1, SIX2, SMAD1, SMAD3, SMAD4, SOX10, SOX11, SOX2, SP1, SPI1, STAT5B, TBX21, TCF12, TCF3, TCF4, TCF7, TCF7L2, TERF1, TERF2, TFAP2A, TFAP4, TP63, TP73, TWIST1, XBP1, YY1, ZEB1, ZNF143, ZNF263, ZNF750, ZNF92 [ReMap, DoRothEA confidence D]; BCL6, JUNB [HOCOMOCO, JASPAR, ReMap, DoRothEA confidence C]; CEBPA, FOXA1, RUNX1 [ARACNe-GTEx, PAZAR, ReMap, DoRothEA confidence B]; CTCF, ESR1, FOS, GATA2, GATA3, HNF4A, MITF, PRDM14, TAL1, TFAP2C [PAZAR, ReMap, DoRothEA confidence B]; CUX1, SPIB, TEAD1, TEAD4 [JASPAR, ReMap, DoRothEA confidence C]; E2F4, EGR1, ETS1, STAT1, TP53 [PAZAR, DoRothEA confidence D]; ELF3 [ARACNe-GTEx, ReMap, DoRothEA confidence C]; STAT3 [ENCODE-proximal, ReMap, DoRothEA confidence D]; TAF1 [ENCODE-proximal]

Target: GMDS
Identifier: O60547
Protein name: GDP-mannose 4,6 dehydratase